Fatty acid metabolism in Chlamydomonas eustigma

Class: Lipid metabolism. Proteins placed by automatic annotation (unreviewed entries).

Other members. Genes: CEUSTIGMA_g10615.t1 (A0A250XJT8)
